KDO(2)-lipid A biosynthesis in Rhodoferax antarcticus ANT.BR

Class: Glycolipid biosynthesis. Proteins placed by automatic annotation (unreviewed entries).

Other members. Genes: acpP (BLL52_2080, A0A1Q8YCX2)
